Pathway: Folate biosynthesis - Nocardioidaceae bacterium TYQ2
KEGG pathway nbt00790
Organism: Nocardioidaceae bacterium TYQ2 (Prokaryotes > Bacteria > Actinomycetota > unclassified Nocardioidaceae)
Projected from a reference pathway through KEGG orthologs, so not all of it need apply to this organism.
Class: Metabolism > Metabolism of cofactors and vitamins

Tetrahydrofolate biosynthesis, GTP => THF (module M00126, complete in this genome)
Step 1: GTP => Formamidopyrimidine nucleoside triphosphate. GTP + H2O <=> Formamidopyrimidine nucleoside triphosphate (R00428, EC 3.5.4.16). Catalysed by GTP cyclohydrolase IA: folE (KLP28_08995).
Step 2: Formamidopyrimidine nucleoside triphosphate => 2,5-Diaminopyrimidine nucleoside triphosphate. Formamidopyrimidine nucleoside triphosphate + H2O <=> 2,5-Diaminopyrimidine nucleoside triphosphate + Formate (R05046, EC 3.5.4.16). Catalysed by GTP cyclohydrolase IA: folE.
Step 3: 2,5-Diaminopyrimidine nucleoside triphosphate <=> 2,5-Diamino-6-(5'-triphosphoryl-3',4'-trihydroxy-2'-oxopentyl)-amino-4-oxopyrimidine (R05048, EC 3.5.4.16). Catalysed by GTP cyclohydrolase IA: folE.
Step 4: 2,5-Diamino-6-(5'-triphosphoryl-3',4'-trihydroxy-2'-oxopentyl)-amino-4-oxopyrimidine => 7,8-Dihydroneopterin 3'-triphosphate. 7,8-Dihydroneopterin 3'-triphosphate + H2O <=> 2,5-Diamino-6-(5'-triphosphoryl-3',4'-trihydroxy-2'-oxopentyl)-amino-4-oxopyrimidine (R04639, EC 3.5.4.16). Catalysed by GTP cyclohydrolase IA: folE.
Step 5: 7,8-Dihydroneopterin 3'-triphosphate => Dihydroneopterin phosphate. Reaction R04638. No gene is listed for this step.
Step 6: Dihydroneopterin phosphate => 7,8-Dihydroneopterin. Reaction R04621. No gene is listed for this step.
Alternative to steps 5-6: 7,8-Dihydroneopterin 3'-triphosphate => 7,8-Dihydroneopterin. 7,8-Dihydroneopterin 3'-triphosphate + 3 H2O <=> 7,8-Dihydroneopterin + 3 Orthophosphate (R04620, EC 3.1.3.1). Catalysed by alkaline phosphatase D: KLP28_15360.
Step 7: 7,8-Dihydroneopterin => 6-(Hydroxymethyl)-7,8-dihydropterin. 7,8-Dihydroneopterin <=> Glycolaldehyde + 6-(Hydroxymethyl)-7,8-dihydropterin (R03504, EC 4.1.2.25). Catalysed by 7,8-dihydroneopterin aldolase/epimerase/oxygenase: folB (KLP28_09005).
Step 8: 6-(Hydroxymethyl)-7,8-dihydropterin => 6-Hydroxymethyl-7,8-dihydropterin diphosphate. ATP + 6-(Hydroxymethyl)-7,8-dihydropterin <=> AMP + 6-Hydroxymethyl-7,8-dihydropterin diphosphate (R03503, EC 2.7.6.3). Catalysed by 2-amino-4-hydroxy-6-hydroxymethyldihydropteridine diphosphokinase: folK (KLP28_09010).
Step 9: From the product of step 7: 6-(Hydroxymethyl)-7,8-dihydropterin => Dihydropteroate. 6-(Hydroxymethyl)-7,8-dihydropterin + 4-Aminobenzoate <=> Dihydropteroate + H2O (R03066, EC 2.5.1.15). Catalysed by dihydropteroate synthase: KLP28_07415, folP (KLP28_09000).
Step 10: From the product of step 8: 6-Hydroxymethyl-7,8-dihydropterin diphosphate => Dihydropteroate. 6-Hydroxymethyl-7,8-dihydropterin diphosphate + 4-Aminobenzoate <=> Diphosphate + Dihydropteroate (R03067, EC 2.5.1.15). Catalysed by dihydropteroate synthase: KLP28_07415, folP.
Step 11: Dihydropteroate => Dihydrofolate. ATP + Dihydropteroate + L-Glutamate <=> ADP + Orthophosphate + Dihydrofolate (R02237, EC 6.3.2.12, 6.3.2.17). Catalysed by dihydrofolate synthase / folylpolyglutamate synthase: KLP28_03860.
Step 12: Dihydrofolate <=> Tetrahydrofolate. Tetrahydrofolate + NAD+ <=> Dihydrofolate + NADH + H+ (R00936, EC 1.5.1.3). Catalysed by dihydrofolate reductase: KLP28_00770. Alternatively: Tetrahydrofolate + NADP+ <=> Dihydrofolate + NADPH + H+ (R00939, EC 1.5.1.3). Catalysed by dihydrofolate reductase: KLP28_00770.

Molybdenum cofactor biosynthesis, GTP => molybdenum cofactor (module M00880, partly present)
Step 1: GTP => (8S)-3',8-Cyclo-7,8-dihydroguanosine 5'-triphosphate. GTP + S-Adenosyl-L-methionine + Reduced acceptor <=> (8S)-3',8-Cyclo-7,8-dihydroguanosine 5'-triphosphate + 5'-Deoxyadenosine + L-Methionine + Acceptor (R09394, EC 4.1.99.22). Catalysed by GTP 3',8-cyclase: moaA (KLP28_15885).
Step 2: (8S)-3',8-Cyclo-7,8-dihydroguanosine 5'-triphosphate => Precursor Z. (8S)-3',8-Cyclo-7,8-dihydroguanosine 5'-triphosphate + H2O <=> Precursor Z + Diphosphate (R11372, EC 4.6.1.17). Catalysed by cyclic pyranopterin monophosphate synthase: moaC (KLP28_11110).
Step 3: Precursor Z => Molybdopterin. Precursor Z + 2 Thiocarboxy-[sulfur-carrier protein] <=> Molybdopterin + 2 Sulfur-carrier protein (R09395, EC 2.8.1.12). Catalysed by molybdopterin synthase catalytic subunit: KLP28_12735.
Step 4: Molybdopterin => Adenylated molybdopterin. Reaction R09726. No gene is listed for this step.
Step 5: Adenylated molybdopterin => Molybdoenzyme molybdenum cofactor. Adenylated molybdopterin + Molybdate <=> Molybdoenzyme molybdenum cofactor + AMP + H2O (R09735, EC 2.10.1.1). Catalysed by molybdopterin molybdotransferase: KLP28_11105.

Further reactions
GTP => 2,5-Diamino-6-(5-phospho-D-ribosylamino)pyrimidin-4(3H)-one. GTP + 4 H2O <=> Formate + 2,5-Diamino-6-(5-phospho-D-ribosylamino)pyrimidin-4(3H)-one + 2 Orthophosphate (R00425, EC 3.5.4.25). Catalysed by 3,4-dihydroxy 2-butanone 4-phosphate synthase / GTP cyclohydrolase II: KLP28_17170.
7,8-Dihydroneopterin => 7,8-Dihydroxanthopterin. 7,8-Dihydroneopterin + Oxygen <=> 7,8-Dihydroxanthopterin + Formate + Glycolaldehyde (R11037, EC 1.13.11.81). Catalysed by 7,8-dihydroneopterin aldolase/epimerase/oxygenase: folB.
7,8-Dihydroneopterin <=> 7,8-Dihydromonapterin (R11073, EC 5.1.99.8). Catalysed by 7,8-dihydroneopterin aldolase/epimerase/oxygenase: folB.
Dihydrofolate <=> Folate. Dihydrofolate + NAD+ <=> Folate + NADH + H+ (R02235, EC 1.5.1.3). Catalysed by dihydrofolate reductase: KLP28_00770.
Folate => Tetrahydrofolate. Tetrahydrofolate + 2 NAD+ <=> Folate + 2 NADH + 2 H+ (R00937, EC 1.5.1.3). Catalysed by dihydrofolate reductase: KLP28_00770.
Tetrahydrofolate <=> THF-L-glutamate. ATP + Tetrahydrofolate + L-Glutamate <=> ADP + Orthophosphate + THF-L-glutamate (R00942, EC 6.3.2.17). Catalysed by dihydrofolate synthase / folylpolyglutamate synthase: KLP28_03860.
Folate => Tetrahydrofolate. Tetrahydrofolate + 2 NADP+ <=> Folate + 2 NADPH + 2 H+ (R00940, EC 1.5.1.3). Catalysed by dihydrofolate reductase: KLP28_00770.
Dihydrofolate <=> Folate. Dihydrofolate + NADP+ <=> Folate + NADPH + H+ (R02236, EC 1.5.1.3). Catalysed by dihydrofolate reductase: KLP28_00770.
4a-Hydroxytetrahydrobiopterin => Dihydrobiopterin. 4a-Hydroxytetrahydrobiopterin <=> Dihydrobiopterin + H2O (R04734, EC 4.2.1.96). Catalysed by 4a-hydroxytetrahydrobiopterin dehydratase: KLP28_01525.
7,8-Dihydrobiopterin => Tetrahydrobiopterin. Tetrahydrobiopterin + NADP+ <=> 7,8-Dihydrobiopterin + NADPH + H+ (R11765, EC 1.5.1.3). Catalysed by dihydrofolate reductase: KLP28_00770.
THF-polyglutamate <=> THF-polyglutamate. ATP + THF-polyglutamate(n) + L-Glutamate <=> ADP + Orthophosphate + THF-polyglutamate(n+1) (R04241, EC 6.3.2.17). Catalysed by dihydrofolate synthase / folylpolyglutamate synthase: KLP28_03860.

Modules complete in this genome
Tetrahydrofolate biosynthesis, GTP => THF (M00126)
